One subsystem of Path2Models BMID000000141475, a genome-scale metabolic model of Rhizobium leguminosarum bv. viciae (strain 3841): 7 reactions and 17 genes.
The model assigns no subsystems; reactions are grouped by the KEGG pathway of their KEGG reaction, so a group may be only a fragment of its pathway. Arrows are two-way because the pipeline did not curate directions.

reaction | equation | compartment | EC | gene rule | PMID
ATP:3-dehydro-L-gulonate 6-phosphotransferase | H(+) + 3-dehydro-L-gulonate 6-phosphate + ADP <=> ATP + 3-dehydro-L-gulonate | intracellular | 2.7.1.53 | RL_RS33910 or RL_RS36725 | -
5-Dehydro-4-deoxy-D-glucarate hydro-lyase (decarboxylating) | H(+) + 5-dehydro-4-deoxy-D-glucarate(2-) <=> CO(2) + H2O + 2,5-dioxopentanoate | intracellular | 4.2.1.41 | kdgD or RL_RS34090 or RL_RS34090 | -
2,5-dioxopentanoate:NADP+ 5-oxidoreductase | H2O + NADP(+) + 2,5-dioxopentanoate <=> 2 H(+) + 2-oxoglutarate + NADPH | intracellular | 1.2.1.-, 1.2.1.26, 1.2.1.3 | RL_RS14170 or RL_RS18615 or adh or amaB or RL_RS28630 or RL_RS30535 or RL_RS30640 or RL_RS36065 | -
L-Gulono-1,4-lactone lactonohydrolase | H2O + L-gulono-1,4-lactone <=> H(+) + L-gulonate | intracellular | 3.1.1.17, 3.1.1.25 | RL_RS21855 or RL_RS29340 or RL_RS34365 | -
UDP-glucose:NAD+ 6-oxidoreductase | H2O + UDP-D-glucose(2-) + 2 NAD(+) <=> 3 H(+) + 2 NADH(2-) + UDP-alpha-D-glucuronate(3-) | intracellular | 1.1.1.22 | RL_RS18910 | -
L-galactose:NAD+ 1-oxidoreductase | H(+) + NADH(2-) + L-galactono-1,4-lactone <=> L-galactopyranose + NAD(+) | intracellular | 1.1.1.122, 1.1.1.316 | RL_RS02715 | -
D-Glucuronolactone:NAD+ oxidoreductase | 3 H(+) + NADH(2-) + D-glucarate <=> D-glucurono-6,3-lactone + 2 H2O + NAD(+) | intracellular | 1.2.1.3 | RL_RS14170 or RL_RS18615 or adh or amaB or RL_RS28630 or RL_RS30535 or RL_RS30640 or RL_RS36065 | -

Subsystem: Ascorbate and aldarate metabolism